Carbohydrate-active enzymes of one genome, by CAZy family (locus or protein name [GenBank protein]).
Glycoside Hydrolases (GH) in 31 proteins; GlycosylTransferases (GT) in 45 proteins; Carbohydrate Esterases (CE) in 16 proteins; Carbohydrate-Binding Modules (CBM) in 6 proteins

GH3 (2): MT7199_0189 [CCG10038.1]; MT7199_0242 [CCG10091.1]
GH5 (1): MT7199_3129 [CCG12977.1]
GH6 (1): MT7199_0062 [CCG09911.1]
GH12 (1): MT7199_1117 (fragment) [CCG10966.1]
GH13 (4): MT7199_0128 [CCG09977.1]; MT7199_2504 [CCG12352.1]; MT7199_1599 [CCG11448.1]; MT7199_1359 [CCG11208.1]
GH15 (1): MT7199_2434 [CCG12282.1]
GH16 (1): MT7199_0321 [CCG10170.1]
GH38 (1): MT7199_0666 (fragment) [CCG10515.1]
GH57 (1): MT7199_3065 [CCG12913.1]
GH65 (2): MT7199_3448 [CCG13296.1]; MT7199_2037 [CCG11885.1]
GH76 (1): MT7199_0371 [CCG10220.1]
GH77 (1): MT7199_1808 [CCG11657.1]
GH92 (1): MT7199_0597 [CCG10446.1]
GH183 (2): MT7199_1777 [CCG11626.1]; MT7199_3773 [CCG13621.1]
GHnc (8): MT7199_2483 [CCG12331.1]; MT7199_0886 [CCG10735.1]; MT7199_1910 (RpfC) [CCG11758.1]; MT7199_1259 [CCG11108.1]; MT7199_2420 [CCG12268.1]; MT7199_3967 [CCG13815.1]; MT7199_1046 [CCG10895.1]; MT7199_2556 [CCG12404.1]
GT1 (5): MT7199_2993 [CCG12841.1]; MT7199_2997 [CCG12845.1]; MT7199_1562 [CCG11411.1]; MT7199_1560 [CCG11409.1]; MT7199_2772 [CCG12620.1]
GT2 (14): MT7199_1554 [CCG11403.1]; MT7199_1552 [CCG11401.1]; MT7199_2082 [CCG11930.1]; MT7199_1550 [CCG11399.1]; MT7199_3694 [CCG13542.1]; MT7199_3877 [CCG13725.1]; MT7199_2992 [CCG12840.1]; MT7199_0714 [CCG10563.1]; MT7199_3307 (Wbbl1) [CCG13155.1]; MT7199_3851 [CCG13699.1]; MT7199_3855 [CCG13703.1]; MT7199_1534 [CCG11383.1]; MT7199_1556 [CCG11405.1]; MT7199_0553 (fragment) [CCG10402.1]
GT4 (8): MT7199_2218 (PimB) [CCG12066.1]; MT7199_0571 (MgtA) [CCG10420.1]; MT7199_2643 [CCG12491.1]; MT7199_0229 [CCG10078.1]; MT7199_1782 [CCG11631.1]; MT7199_3066 [CCG12914.1]; MT7199_0496 (MshA) [CCG10345.1]; MT7199_1241 [CCG11090.1]
GT20 (1): MT7199_3551 [CCG13399.1]
GT28 (1): MT7199_2184 [CCG12032.1]
GT35 (1): MT7199_1360 [CCG11209.1]
GT39 (1): MT7199_1026 [CCG10875.1]
GT51 (2): MT7199_0050 [CCG09899.1]; MT7199_3746 [CCG13594.1]
GT53 (3): MT7199_3863 [CCG13711.1]; MT7199_3862 [CCG13710.1]; MT7199_3864 [CCG13712.1]
GT81 (1): MT7199_1237 [CCG11086.1]
GT83 (1): MT7199_1655 [CCG11504.1]
GT85 (1): MT7199_3861 (AftA) [CCG13709.1]
GT87 (2): MT7199_2211 [CCG12059.1]; MT7199_1188 (PimE) [CCG11037.1]
GT89 (1): MT7199_3874 (AftB) [CCG13722.1]
GT119 (2): MT7199_2185 [CCG12033.1]; MT7199_0017 [CCG09866.1]
GTnc (1): MT7199_1561 [CCG11410.1]
CE1 (5): MT7199_0966 (fragment) [CCG10815.1]; MT7199_0131 [CCG09980.1]; MT7199_1912 [CCG11760.1]; MT7199_3872 [CCG13720.1]; MT7199_3873 [CCG13721.1]
CE4 (1): MT7199_1123 [CCG10972.1]
CE5 (7): MT7199_1785 (fragment) [CCG11634.1]; MT7199_3500 [CCG13348.1]; MT7199_3501 [CCG13349.1]; MT7199_2326 [CCG12174.1]; MT7199_2013 [CCG11861.1]; MT7199_3791 (fragment) [CCG13639.1]; MT7199_3790 (Cut5A) (short fragment) [CCG13638.1]
CE9 (1): MT7199_3379 [CCG13227.1]
CE14 (2): MT7199_1200 [CCG11049.1]; MT7199_1107 [CCG10956.1]
CBM2 (1): MT7199_2016 [CCG11864.1]
CBM13 (1): MT7199_1450 [CCG11299.1]
CBM48+GH13 (3): MT7199_1358 [CCG11207.1]; MT7199_1598 (TreZ) [CCG11447.1]; MT7199_1600 [CCG11449.1]
CBM50+CBM50+CBM50 (1): MT7199_1317 [CCG11166.1]

Together, these records describe Mycobacterium tuberculosis 7199-99.